Gluconeogenesis in Streptococcus gwangjuensis

Class: Carbohydrate biosynthesis. Proteins placed by automatic annotation (unreviewed entries).

Member: glucose-6-phosphate isomerase (EC 5.3.1.9). Genes: pgi (D7D53_08045, A0A387B596)
  alpha-D-glucose 6-phosphate = beta-D-fructose 6-phosphate [RHEA:11816]
Member: triose-phosphate isomerase (EC 5.3.1.1). Genes: tpiA (D7D53_01530, A0A387AW36)
  D-glyceraldehyde 3-phosphate = dihydroxyacetone phosphate [RHEA:18585]
Member: L-serine ammonia-lyase (EC 4.3.1.17). Genes: sdaAB (D7D53_09550, A0A387B6H6)
  L-serine = pyruvate + NH4(+) [RHEA:19169]
